beta-Alanine metabolism in Mycobacterium attenuatum
Subsystem of 2341084.3 (emmamglass/ProbioticsAndWomensHealth), a genome-scale metabolic model of Mycobacterium attenuatum. It holds 8 reactions and 83 genes.
The model file names no subsystems; reactions are grouped by the subsystem or pathway that their identifiers have in BiGG, VMH, KEGG or MetaCyc, so a group may be only a fragment of its pathway.
Gene identifiers with a prefix, such as mmi:MMAR_5104, appear to be sequence matches in KEGG and can belong to other species.

- L-Aspartate + H+ → beta-Alanine + CO2 in the cytosol. L-Aspartate 1-Carboxy-Lyase (Beta-Alanine-Forming) (EC 4.1.1.11, 4.1.1.15), encoded by mmi:MMAR_5104 or mkn:MKAN_20150.
- 3-Aminopropanal + H2O + NAD ⇌ NADH + 2 H+ + beta-Alanine in the cytosol. 3-aminopropanal:NAD+ oxidoreductase (EC 1.2.1.-, 1.2.1.19, 1.2.1.3), encoded by rhb:NY08_3164 or mkn:MKAN_11260 or mkn:MKAN_07650 or mkn:MKAN_09825 or mkn:MKAN_07165 or mkn:MKAN_16665 or mkn:MKAN_05790 or mkn:MKAN_16070 or mkn:MKAN_20970.
- 2-Oxoglutarate + beta-Alanine ⇌ L-Glutamate + 3-Oxopropanoate in the cytosol. 3-Aminopropanoate:2-oxoglutarate aminotransferase (EC 2.6.1.19, 2.6.1.55), encoded by mkn:MKAN_26160.
- NAD + CoA + 3-Oxopropanoate ⇌ NADH + CO2 + Acetyl-CoA in the cytosol. 3-Oxopropanoate:NAD+ oxidoreductase (decarboxylating, (EC 1.2.1.18, 1.2.1.27), encoded by mkn:MKAN_19915.
- NADP + CoA + 3-Oxopropanoate ⇌ NADPH + CO2 + Acetyl-CoA in the cytosol. 3-Oxopropanoate:NADP+ oxidoreductase (decarboxylating, (EC 1.2.1.18), encoded by mkn:MKAN_19915.
- ATP + beta-Alanine + Pantoate → PPi + AMP + 2 H+ + PAN in the cytosol. Pantoate:Beta-Alanine Ligase (Amp-Forming) (EC 6.3.2.1), encoded by mkn:MKAN_12405.
- 3-Hydroxypropanoyl-CoA ⇌ Acrylyl-CoA + H2O in the cytosol. 3-Hydroxypropionyl-CoA hydro-lyase (EC 4.2.1.116, 4.2.1.17), encoded by mkn:MKAN_24845 or mkn:MKAN_25500 or mkn:MKAN_08900 or dex:HWD60_13890 or mkn:MKAN_27170 or mkn:MKAN_10305 or mkn:MKAN_11740 or mkn:MKAN_11570 or mkn:MKAN_16660 or sok:D0B54_16600 or jaj:EKL02_06545 or mkn:MKAN_19500 or mkn:MKAN_08175 or rav:AAT18_08660 or nca:Noca_0802 or mkn:MKAN_19490 or mxe:MYXE_17250 or mkn:MKAN_09340 or mkn:MKAN_07455 or mkn:MKAN_13465 or mkn:MKAN_10935 or mkn:MKAN_18175 or mkn:MKAN_23265 or mkn:MKAN_19300 or mkn:MKAN_00875 or mkn:MKAN_13990 or mkn:MKAN_08170 or mkn:MKAN_10100 or mkn:MKAN_09625 or mkn:MKAN_29055 or mmae:MMARE11_48490 or mkn:MKAN_09985 or mkn:MKAN_16625.
- FADH2 + Acrylyl-CoA → FAD + Propionyl-CoA in the cytosol. Propanoyl-Coa:(Acceptor) 2,3-Oxidoreductase (EC 1.3.99.3), encoded by fal:FRAAL2621 or mkn:MKAN_22250 or rpa:RPA1236 or rpe:RPE_3823 or mkn:MKAN_15015 or mkn:MKAN_29050 or psee:FRP1_20730 or mkn:MKAN_04280 or sphk:SKP52_13620 or mkn:MKAN_08880 or mkn:MKAN_15900 or rpa:RPA4798 or dlu:A6035_02850 or mmi:MMAR_3982 or rpa:RPA1710 or rha:RHA1_ro10306 or psey:GU243_03785 or mkn:MKAN_15265 or mkn:MKAN_16700 or mtuc:J113_21320 or rca:Rcas_1889 or mkn:MKAN_13895 or mit:OCO_02270 or rpa:RPA1709 or mkn:MKAN_10000 or cuh:BJN34_30970 or mkn:MKAN_16105 or mtc:MT1719 or mkn:MKAN_22350 or gor:KTR9_2786 or rpc:RPC_2197 or eke:EK0264_09235 or reh:H16_B0722 or rpt:Rpal_1908 or fre:Franean1_4497 or mdu:MDUV_19660.

Genes: mmi:MMAR_5104, mkn:MKAN_20150, mkn:MKAN_24845, mkn:MKAN_25500, mkn:MKAN_08900, dex:HWD60_13890, mkn:MKAN_27170, mkn:MKAN_10305, mkn:MKAN_11740, mkn:MKAN_11570, mkn:MKAN_16660, sok:D0B54_16600, jaj:EKL02_06545, mkn:MKAN_19500, mkn:MKAN_08175, rav:AAT18_08660, nca:Noca_0802, mkn:MKAN_19490, mxe:MYXE_17250, mkn:MKAN_09340, mkn:MKAN_07455, mkn:MKAN_13465, mkn:MKAN_10935, mkn:MKAN_18175, mkn:MKAN_23265, mkn:MKAN_19300, mkn:MKAN_00875, mkn:MKAN_13990, mkn:MKAN_08170, mkn:MKAN_10100, mkn:MKAN_09625, mkn:MKAN_29055, mmae:MMARE11_48490, mkn:MKAN_09985, mkn:MKAN_16625, fal:FRAAL2621, mkn:MKAN_22250, rpa:RPA1236, rpe:RPE_3823, mkn:MKAN_15015, mkn:MKAN_29050, psee:FRP1_20730, mkn:MKAN_04280, sphk:SKP52_13620, mkn:MKAN_08880, mkn:MKAN_15900, rpa:RPA4798, dlu:A6035_02850, mmi:MMAR_3982, rpa:RPA1710, rha:RHA1_ro10306, psey:GU243_03785, mkn:MKAN_15265, mkn:MKAN_16700, mtuc:J113_21320, rca:Rcas_1889, mkn:MKAN_13895, mit:OCO_02270, rpa:RPA1709, mkn:MKAN_10000, cuh:BJN34_30970, mkn:MKAN_16105, mtc:MT1719, mkn:MKAN_22350, gor:KTR9_2786, rpc:RPC_2197, eke:EK0264_09235, reh:H16_B0722, rpt:Rpal_1908, fre:Franean1_4497, mdu:MDUV_19660, rhb:NY08_3164, mkn:MKAN_11260, mkn:MKAN_07650, mkn:MKAN_09825, mkn:MKAN_07165, mkn:MKAN_16665, mkn:MKAN_05790, mkn:MKAN_16070, mkn:MKAN_20970, mkn:MKAN_19915, mkn:MKAN_26160, mkn:MKAN_12405